Target: ADAMTS9
Organism: Homo sapiens
Evidence: text mining, prediction, high-throughput screens or automatic expansion of pathway diagrams; not curated as such by hand
Identifier: Q9P2N4
Protein name: A disintegrin and metalloproteinase with thrombospondin motifs 9

Text-mined or predicted regulation:
1. FOXA1 (Hepatocyte nuclear factor 3-alpha) regulates transcription of ADAMTS9 [PAZAR, DoRothEA confidence D; PMID 21572391]
2. HIF1A (Hypoxia-inducible factor 1-alpha) regulates transcription of ADAMTS9 [ARACNe-GTEx, HTRIdb, PAZAR, DoRothEA confidence D; PMID 19828020]
3. Transcription factors without a cited paper, each regulates transcription of ADAMTS9: AHR, ARNT, EOMES, ETV6, LEF1, NCOA1, NCOA2, NCOA3, POU4F2, SIX2, TFAP2A, ZNF92 [ReMap, DoRothEA confidence D]; CEBPA, CTCF, E2F1, EGR1, FOS, GATA2, GATA3, HNF4A, PRDM14, SOX2, TAL1, TFAP2C, TP53 [PAZAR, DoRothEA confidence D]; DUX4 [HOCOMOCO, JASPAR, ReMap, DoRothEA confidence C]; ESR1 [PAZAR, ReMap, DoRothEA confidence B]; ETS1 [ARACNe-GTEx, ReMap, DoRothEA confidence C]